Streptomyces lividans TK24 (jmcamza/biotech-strains-gems): Xylan Metabolism
Organism: Streptomyces lividans TK24
6 reactions and 3 genes.
The model file names no subsystems; reactions are grouped by the subsystem or pathway that their identifiers have in BiGG, VMH, KEGG or MetaCyc, so a group may be only a fragment of its pathway.

1. Alpha-glucuronidase, de-branching xylan
   H2O + Xylan (4 backbone units, 1 glcur side chain) ⇌ D-Glucuronate + Xylotetraose  (cytosol)

2. Exo-xylosidase
   3 H2O + Xylotetraose ⇌ 4 D-Xylose  (cytosol)
   Genes: WP_016325052.1 or WP_038534241.1

3. Exo-xylosidase
   2 H2O + Xylotriose ⇌ 3 D-Xylose  (cytosol)
   Genes: WP_016325052.1 or WP_038534241.1

4. Exo-xylosidase
   H2O + Xylobiose ⇌ 2 D-Xylose  (cytosol)
   Genes: WP_016325052.1 or WP_038534241.1

5. Xylanase (endo-acting) (extracellular)
   H2O + Xylan (12 backbone units, 3 glcur side chain) → Xylan (4 backbone units, 1 glcur side chain) + Xylan (8 backbone units, 2 glcur side chain)  (extracellular space)
   Genes: WP_003978188.1

6. Xylanase (endo-acting) (extracellular)
   H2O + Xylan (8 backbone units, 2 glcur side chain) → 2 Xylan (4 backbone units, 1 glcur side chain)  (extracellular space)
   Genes: WP_003978188.1